RNA polymerase - Marinagarivorans cellulosilyticus
KEGG pathway marq03020
Organism: Marinagarivorans cellulosilyticus (Prokaryotes > Bacteria > other Gammaproteobacteria > Marinagarivorans)
Derived from the reference map by orthology, which does not show that the pathway is active here.
Only part of this genome's gene assignments is listed here.
Class: Genetic Information Processing > Transcription

Genes:
* MARGE09_P0356: DNA-directed RNA polymerase subunit alpha [K03040; EC 2.7.7.6]
* MARGE09_P0325: DNA-directed RNA polymerase subunit beta [K03043; EC 2.7.7.6]
* MARGE09_P0326: DNA-directed RNA polymerase subunit beta' [K03046; EC 2.7.7.6]
* MARGE09_P0654: DNA-directed RNA polymerase subunit omega [K03060; EC 2.7.7.6]
